IMP biosynthesis via de novo pathway in Streptococcus equinus ATCC 700338

Class: Purine metabolism. Proteins placed by automatic annotation (unreviewed entries).

Sub-pathway: IMP from 5-formamido-1-(5-phospho-D-ribosyl)imidazole-4-carboxamide
Step 1 of 1: IMP cyclohydrolase (EC 3.5.4.10); phosphoribosylaminoimidazolecarboxamide formyltransferase (EC 2.1.2.3). Genes: purH (HMPREF9319_0014, E0PAZ1)
  IMP + H2O = 5-formamido-1-(5-phospho-D-ribosyl)imidazole-4-carboxamide [RHEA:18445]
  (6R)-10-formyltetrahydrofolate + 5-amino-1-(5-phospho-beta-D-ribosyl)imidazole-4-carboxamide = 5-formamido-1-(5-phospho-D-ribosyl)imidazole-4-carboxamide + (6S)-5,6,7,8-tetrahydrofolate [RHEA:22192]

Sub-pathway: N(1)-(5-phospho-D-ribosyl)glycinamide from 5-phospho-alpha-D-ribose 1-diphosphate
Step 1 of 2: amidophosphoribosyltransferase (EC 2.4.2.14). Genes: purF (HMPREF9319_0011, E0PAY8)
  5-phospho-beta-D-ribosylamine + L-glutamate + diphosphate = 5-phospho-alpha-D-ribose 1-diphosphate + L-glutamine + H2O [RHEA:14905]
Step 2 of 2: phosphoribosylamine--glycine ligase (EC 6.3.4.13). Genes: purD (HMPREF9319_0016, E0PAZ3)
  5-phospho-beta-D-ribosylamine + glycine + ATP = N(1)-(5-phospho-beta-D-ribosyl)glycinamide + ADP + phosphate + H(+) [RHEA:17453]

Sub-pathway: N(2)-formyl-N(1)-(5-phospho-D-ribosyl)glycinamide from N(1)-(5-phospho-D-ribosyl)glycinamide (10-formyl THF route)
Step 1 of 1: phosphoribosylglycinamide formyltransferase 1 (EC 2.1.2.2). Genes: purN (HMPREF9319_0013, E0PAZ0)
  N(1)-(5-phospho-beta-D-ribosyl)glycinamide + (6R)-10-formyltetrahydrofolate = N(2)-formyl-N(1)-(5-phospho-beta-D-ribosyl)glycinamide + (6S)-5,6,7,8-tetrahydrofolate + H(+) [RHEA:15053]

Sub-pathway: 5-amino-1-(5-phospho-D-ribosyl)imidazole from N(2)-formyl-N(1)-(5-phospho-D-ribosyl)glycinamide
Step 2 of 2: phosphoribosylformylglycinamidine cyclo-ligase (EC 6.3.3.1). Genes: purM (HMPREF9319_0012, E0PAY9)
  2-formamido-N(1)-(5-O-phospho-beta-D-ribosyl)acetamidine + ATP = 5-amino-1-(5-phospho-beta-D-ribosyl)imidazole + ADP + phosphate + H(+) [RHEA:23032]

Sub-pathway: 5-amino-1-(5-phospho-D-ribosyl)imidazole-4-carboxylate from 5-amino-1-(5-phospho-D-ribosyl)imidazole (N5-CAIR route)
Step 1 of 2: 5-(carboxyamino)imidazole ribonucleotide synthase (EC 6.3.4.18). Genes: purK (HMPREF9319_0019, E0PAZ6)
  5-amino-1-(5-phospho-beta-D-ribosyl)imidazole + hydrogencarbonate + ATP = 5-carboxyamino-1-(5-phospho-D-ribosyl)imidazole + ADP + phosphate + 2 H(+) [RHEA:19317]
Step 2 of 2: 5-(carboxyamino)imidazole ribonucleotide mutase (EC 5.4.99.18). Genes: purE (HMPREF9319_0018, E0PAZ5)
  5-carboxyamino-1-(5-phospho-D-ribosyl)imidazole + H(+) = 5-amino-1-(5-phospho-D-ribosyl)imidazole-4-carboxylate [RHEA:13193]

Sub-pathway: 5-amino-1-(5-phospho-D-ribosyl)imidazole-4-carboxamide from 5-amino-1-(5-phospho-D-ribosyl)imidazole-4-carboxylate
Step 1 of 2: phosphoribosylaminoimidazolesuccinocarboxamide synthase (EC 6.3.2.6). Genes: purC (HMPREF9319_0009, E0PAY6)
  5-amino-1-(5-phospho-D-ribosyl)imidazole-4-carboxylate + L-aspartate + ATP = (2S)-2-[5-amino-1-(5-phospho-beta-D-ribosyl)imidazole-4-carboxamido]succinate + ADP + phosphate + 2 H(+) [RHEA:22628]
Step 2 of 2: adenylosuccinate lyase (EC 4.3.2.2). Genes: purB (HMPREF9319_0021, E0PAZ8)
  (2S)-2-[5-amino-1-(5-phospho-beta-D-ribosyl)imidazole-4-carboxamido]succinate = 5-amino-1-(5-phospho-beta-D-ribosyl)imidazole-4-carboxamide + fumarate [RHEA:23920]
  N(6)-(1,2-dicarboxyethyl)-AMP = fumarate + AMP [RHEA:16853]
